Acetyl-CoA biosynthesis in Pseudobacillus wudalianchiensis

Class: Metabolic intermediate biosynthesis. Proteins placed by automatic annotation (unreviewed entries).

Sub-pathway: acetyl-CoA from acetate
Step 1 of 2: acetate kinase (EC 2.7.2.1). Genes: ackA (A8F95_00535, A0A1B9B845)
  acetate + ATP = acetyl phosphate + ADP [RHEA:11352]
